Escherichia coli NZRM4169
=========================

Carbohydrate-active enzymes of this genome, by CAZy family (locus or protein name [GenBank protein]).
Taxonomy ID: 562
Lineage: cellular organisms; Bacteria; Pseudomonadati; Pseudomonadota; Gammaproteobacteria; Enterobacterales; Enterobacteriaceae; Escherichia
Glycoside Hydrolases (GH) in 55 proteins; GlycosylTransferases (GT) in 46 proteins; Carbohydrate Esterases (CE) in 5 proteins; Carbohydrate-Binding Modules (CBM) in 8 proteins

GH1 (2): D8Z76_04820 [QFG80902.1]; D8Z76_05865 [QFG85144.1]
GH2 (2): D8Z76_22590 [QFG84018.1]; D8Z76_03850 [QFG80738.1]
GH3 (2): D8Z76_08855 (BglX) [QFG81637.1]; D8Z76_17310 [QFG83086.1]
GH4 (3): D8Z76_12750 [QFG82294.1]; D8Z76_26275 [QFG84688.1]; D8Z76_00320 [QFG80086.1]
GH8 (1): D8Z76_01450 [QFG80296.1]
GH13 (5): D8Z76_15260 (fragment) [QFG82733.1]; D8Z76_11165 [QFG82017.1]; D8Z76_01200 [QFG80250.1]; D8Z76_15265 (fragment) [QFG82734.1]; D8Z76_25635 (TreC) [QFG84570.1]
GH23 (4): D8Z76_06700 [QFG81234.1]; D8Z76_24920 [QFG84442.1]; D8Z76_04475 [QFG80840.1]; D8Z76_16270 [QFG82901.1]
GH23+CBM50+CBM50 (1): D8Z76_23785 [QFG84231.1]
GH24 (11): D8Z76_13730 [QFG82473.1]; D8Z76_10760 [QFG81947.1]; D8Z76_17060 [QFG83041.1]; D8Z76_18890 [QFG83354.1]; D8Z76_10140 [QFG81857.1]; D8Z76_20300 [QFG83609.1]; D8Z76_12015 [QFG82164.1]; D8Z76_09100 [QFG81678.1]; D8Z76_14090 [QFG82527.1]; D8Z76_06300 (fragment) [QFG81166.1]; D8Z76_15785 [QFG82825.1]
GH25 (1): D8Z76_09405 [QFG81730.1]
GH31 (2): D8Z76_27925 [QFG84982.1]; D8Z76_00770 [QFG80167.1]
GH32 (1): D8Z76_07680 [QFG81414.1]
GH37 (1): D8Z76_01515 [QFG80307.1]
GH63 (1): D8Z76_03830 [QFG80734.1]
GH65 (1): D8Z76_15225 [QFG82727.1]
GH73 (1): D8Z76_17440 (FlgJ) [QFG83112.1]
GH77 (1): D8Z76_02250 [QFG80446.1]
GH102 (1): D8Z76_05365 [QFG80997.1]
GH103 (1): D8Z76_05940 [QFG81104.1]
GH104 (3): D8Z76_27615 [QFG84925.1]; D8Z76_23310 [QFG84150.1]; D8Z76_16605 [QFG82961.1]
GH127 (1): D8Z76_01170 [QFG80244.1]
GH186 (2): D8Z76_17600 [QFG85257.1]; D8Z76_14905 [QFG82668.1]
GHnc (4): D8Z76_01205 [QFG80251.1]; D8Z76_00550 [QFG80128.1]; D8Z76_05140 [QFG80959.1]; D8Z76_17360 (YceG) [QFG83096.1]
GT1 (1): D8Z76_17885 [QFG83184.1]
GT2 (10): D8Z76_09725 [QFG81790.1]; D8Z76_09715 [QFG81788.1]; D8Z76_17595 [QFG83142.1]; D8Z76_01440 [QFG80294.1]; D8Z76_00965 [QFG80205.1]; D8Z76_09640 (WcaE) [QFG81773.1]; D8Z76_08210 [QFG81515.1]; D8Z76_18450 (PgaC) [QFG83272.1]; D8Z76_09620 (WcaA) [QFG81769.1]; D8Z76_01875 [QFG80374.1]
GT4 (6): D8Z76_00900 [QFG80192.1]; D8Z76_28740 [QFG85355.1]; D8Z76_09740 [QFG81792.1]; D8Z76_00925 [QFG80197.1]; D8Z76_09665 (WcaI) [QFG81778.1]; D8Z76_09695 (WcaL) [QFG81784.1]
GT5 (1): D8Z76_02170 [QFG80431.1]
GT8 (2): D8Z76_00910 [QFG80194.1]; D8Z76_00920 [QFG80196.1]
GT9 (3): D8Z76_00895 (RfaQ) [QFG80191.1]; D8Z76_00940 (RfaF) [QFG80200.1]; D8Z76_00935 (RfaC) [QFG80199.1]
GT19 (1): D8Z76_23935 [QFG84254.1]
GT20 (1): D8Z76_11490 [QFG82069.1]
GT26 (1): D8Z76_28375 [QFG85057.1]
GT28 (1): D8Z76_24380 (MurG) [QFG84343.1]
GT30 (1): D8Z76_00890 [QFG80190.1]
GT35 (2): D8Z76_02245 [QFG80445.1]; D8Z76_02175 [QFG80432.1]
GT44 (2): D8Z76_29160 [QFG85417.1]; D8Z76_04355 (fragment) [QFG80826.1]
GT51 (4): D8Z76_24090 [QFG84285.1]; D8Z76_06900 [QFG81273.1]; D8Z76_03190 [QFG80619.1]; D8Z76_02365 [QFG80467.1]
GT56 (1): D8Z76_28385 [QFG85059.1]
GT83 (1): D8Z76_08195 [QFG81512.1]
GT119 (2): D8Z76_21155 (RodA) [QFG83751.1]; D8Z76_24385 [QFG84344.1]
GT120 (1): D8Z76_28380 [QFG85058.1]
GT121 (1): D8Z76_00930 (RfaL) [QFG80198.1]
GTnc (4): D8Z76_21550 [QFG83825.1]; D8Z76_09630 (WcaC) [QFG81771.1]; D8Z76_20180 [QFG83589.1]; D8Z76_04370 [QFG80828.1]
CE8 (1): D8Z76_20420 [QFG83627.1]
CE9 (2): D8Z76_20960 [QFG83722.1]; D8Z76_03560 (NagA) [QFG80684.1]
CE11 (1): D8Z76_24350 [QFG84337.1]
CEnc (1): D8Z76_25380 [QFG84526.1]
CBM34+GH13 (1): D8Z76_22300 [QFG83963.1]
CBM48+GH13 (2): D8Z76_02160 [QFG80429.1]; D8Z76_02155 (GlgB) [QFG80428.1]
CBM50 (4): D8Z76_06135 (LysM) [QFG81138.1]; D8Z76_11690 (MepM) [QFG82106.1]; D8Z76_05000 [QFG80936.1]; D8Z76_05745 (NlpD) [QFG81070.1]